# Photosynthesis > calvin cycle > ribose 5-phosphate isomerase

Organism: Solanum lycopersicum
Source: MapMan bin assignment (PLAZA 5.0)

Genes assigned to this bin (1):
- LOC101264255 (probable ribose-5-phosphate isomerase 3, chloroplastic)

Identifier: 1.2.9
Parent bin: Photosynthesis > calvin cycle
